One subsystem of sjapgem S.japonica carotenoid curated, a genome-scale metabolic model of Saccharina japonica: 8 reactions and 35 genes.

1. enolase
   2-phospho-D-glycerate <-> H2O + phosphoenolpyruvate  (cytosol)
   Genes: (SJ17529) or (SJ13450) or (SJ08386)

2. pyruvate kinase
   phosphoenolpyruvate + ADP + H+ -> ATP + pyruvate  (cytosol)
   Genes: (SJ13451) or (SJ17585) or (SJ18193) or (SJ18192)

3. D-lactate dehydrogenase
   pyruvate + NADH + H+ -> (R)-lactate + NAD+  (cytosol)
   Genes: (SJ20245) or (SJ21294)

4. (S)-Lactate:NAD+ oxidoreductase
   NAD+ + (S)-lactate <-> pyruvate + NADH + H+  (cytosol)
   Genes: SJ03192

5. transketolase
   D-erythrose 4-phosphate + D-xylulose 5-phosphate <-> β-D-fructofuranose 6-phosphate + D-glyceraldehyde 3-phosphate  (cytosol)
   Genes: (SJ12529) or (SJ12026)

6. glyceraldehyde 3-phosphate dehydrogenase
   D-glyceraldehyde 3-phosphate + phosphate + NAD+ <-> H+ + 3-phospho-D-glyceroyl-phosphate + NADH  (cytosol)
   Genes: (SJ07665) or (SJ05204) or (SJ00348) or (SJ14154) or (SJ05251)

7. phosphoglycerate kinase
   3-phospho-D-glycerate + ATP <-> 3-phospho-D-glyceroyl-phosphate + ADP  (cytosol)
   Genes: (SJ15971) or (SJ18020) or (SJ05024) or (SJ15992) or (SJ10780) or (SJ15991)

8. phosphoglycerate mutase
   2-phospho-D-glycerate <-> 3-phospho-D-glycerate  (cytosol)
   Genes: (SJ13678) or (SJ14916) or (SJ09590) or (SJ12497) or (SJ14704) or (SJ16156) or (SJ21024) or (SJ01345) or (SJ14984) or (SJ12299) or (SJ15529) or (SJ21685)

Genes: SJ17529, SJ13450, SJ08386, SJ12529, SJ12026, SJ13678, SJ14916, SJ09590, SJ12497, SJ14704, SJ16156, SJ21024, SJ01345, SJ14984, SJ12299, SJ15529, SJ21685, SJ20245, SJ21294, SJ07665, SJ05204, SJ00348, SJ14154, SJ05251, SJ03192, SJ13451, SJ17585, SJ18193, SJ18192, SJ15971, SJ18020, SJ05024, SJ15992, SJ10780, SJ15991

Subsystem: superpathway of glucose and xylose degradation